Vesicle trafficking > post-Golgi trafficking > vesicle tethering > TRAPP-III-complex-specific components > component TRAPPC8/TRS85
Avicennia marina, MapMan bin assignment (PLAZA 5.0)

Identifier: 22.3.4.7.1
Parent bin: Vesicle trafficking > post-Golgi trafficking > vesicle tethering > TRAPP-III-complex-specific components

Genes assigned to this bin (2):
- MSTRG.19302
- MSTRG.5891
